Organism: Mycobacterium dioxanotrophicus. Proteins placed by automatic annotation (unreviewed entries).

Sub-pathway: L-glutamate from L-proline
Step 1 of 2: proline dehydrogenase (EC 1.5.5.2). Genes: BTO20_08960 (A0A1Y0C0Q1)
  L-proline + a quinone = (S)-1-pyrroline-5-carboxylate + a quinol + H(+) [RHEA:23784]
Step 2 of 2: L-glutamate gamma-semialdehyde dehydrogenase (EC 1.2.1.88). Genes: BTO20_08955 (A0A1Y0C0P8)
  L-glutamate 5-semialdehyde + NAD(+) + H2O = L-glutamate + NADH + 2 H(+) [RHEA:30235]

Pathway: L-proline degradation into L-glutamate (amino-acid degradation) in Mycobacterium dioxanotrophicus.
